Pathway: Sulfur relay system - Hydrogenovibrio thermophilus
KEGG pathway htr04122
Organism: Hydrogenovibrio thermophilus (Prokaryotes > Bacteria > other Gammaproteobacteria > Hydrogenovibrio)
Projected from a reference pathway through KEGG orthologs, so not all of it need apply to this organism.
Class: Genetic Information Processing > Folding, sorting and degradation

Ubiquitin and ubiquitin-like proteins (Ubls) are signalling messengers that control many cellular functions, such as cell proliferation, apoptosis, and DNA repair. It is suggested that Ub-protein modification evolved from prokaryotic sulfurtransfer systems. Molybdenum cofactor (Moco) and thiamin are sulfur-containing cofactors whose biosynthesis includes a key sulfur transfer step that uses unique sulfur carrier proteins, MoaD and ThiS. Ubiquitin, MoaD, and ThiS are all structurally related proteins whose C-termini are activated through adenylation by homologous E1-like enzymes. s2T biosynthesis may share similar chemistry with Moco and thiamin synthesis. In Saccharomyces cerevisiae, Urm1 and Uba4 function as part of a ubl protein conjugation system, though they have sequence homology to bacterial sulfur-transfer enzymes and the ability to function in sulfur transfer.

Interactions and regulation (reference wiring, genes placed by orthology)
Key: -> activation, -| inhibition, => induced expression, =| repressed expression, --- binding, -+- dissociation, ..> indirect effect, -/- lost interaction, ... state change.
moaD --- moeB
moaD -> moaE

Genes
EPV75_02255: sulfurtransferase TusA family protein [K04085; EC 2.8.1.-]
EPV75_03680: response regulator SirA [K04085; EC 2.8.1.-]
mnmA (EPV75_06070): tRNA 2-thiouridine(34) synthase MnmA [K00566; EC 2.8.1.13]
moaE (EPV75_01085): molybdopterin synthase catalytic subunit MoaE [K03635; EC 2.8.1.12]
moaA (EPV75_01075): GTP 3',8-cyclase MoaA [K03639; EC 4.1.99.22]
moaD (EPV75_01080): molybdopterin converting factor subunit 1 [K03636]
moeB (EPV75_02350): molybdopterin-synthase adenylyltransferase MoeB [K21029; EC 2.7.7.80]
moaC (EPV75_01095): cyclic pyranopterin monophosphate synthase MoaC [K03637; EC 4.6.1.17]
EPV75_08350: molybdopterin adenylyltransferase [K03831; EC 2.7.7.75]
thiI (EPV75_08005): tRNA 4-thiouridine(8) synthase ThiI [K03151; EC 2.8.1.4]
thiS (EPV75_01020): sulfur carrier protein ThiS [K03154]
